Ligand: THBS4
Organism: Macaca mulatta

Receptors in cell-cell communication lists:
- ITGA5: listed by ConnectomeDB2025; inferred from the human pair; PMID 32567740
- ITGB1: listed by ConnectomeDB2025; inferred from the human pair; PMID 32567740
- ITGB5: listed by ConnectomeDB2025; inferred from the human pair; PMID 32567740
- NOTCH1: listed by ConnectomeDB2025; inferred from the human pair; PMID 23615612